Transport, Inner Membrane in Aquimarina agarilytica ZC1
Subsystem of EMBL GEMs Aquimarina agarilytica ZC1, a genome-scale metabolic model of Aquimarina agarilytica ZC1. It holds 70 reactions and 19 genes.
The model file names no subsystems; reactions are grouped by the subsystem or pathway that their identifiers have in BiGG, VMH, KEGG or MetaCyc, so a group may be only a fragment of its pathway.

1. 1,2 diacylglycerol transport via flipping (periplasm to cytoplasm, n-C16:1)
   1,2-Diacyl-sn-glycerol (dihexadec-9-enoyl, n-C16:1) [periplasm] => 1,2-Diacyl-sn-glycerol (dihexadec-9-enoyl, n-C16:1) [cytosol]

2. 1,2 diacylglycerol transport via flipping (periplasm to cytoplasm, n-C18:1)
   1,2-Diacyl-sn-glycerol (dioctadec-11-enoyl, n-C18:1) [periplasm] => 1,2-Diacyl-sn-glycerol (dioctadec-11-enoyl, n-C18:1) [cytosol]

3. 2-Acyl-sn-glycero-3-phosphatidate (n-C18:1) transporter via facilitated diffusion (periplasm)
   2-octadec-11-enoyl-sn-glycerol 3-phosphate [periplasm] => 2-octadec-11-enoyl-sn-glycerol 3-phosphate [cytosol]

4. 2-Acyl-sn-glycero-3-phosphoethanolamine (n-C12:0) transporter via facilitated diffusion (periplasm)
   2-Acyl-sn-glycero-3-phosphoethanolamine (n-C12:0) [periplasm] => 2-Acyl-sn-glycero-3-phosphoethanolamine (n-C12:0) [cytosol]

5. 2-Acyl-sn-glycero-3-phosphoethanolamine (n-C14:0) transporter via facilitated diffusion (periplasm)
   2-Acyl-sn-glycero-3-phosphoethanolamine (n-C14:0) [periplasm] => 2-Acyl-sn-glycero-3-phosphoethanolamine (n-C14:0) [cytosol]

6. 2-Acyl-sn-glycero-3-phosphoethanolamine (n-C14:1) transporter via facilitated diffusion (periplasm)
   2-Acyl-sn-glycero-3-phosphoethanolamine (n-C14:1) [periplasm] => 2-Acyl-sn-glycero-3-phosphoethanolamine (n-C14:1) [cytosol]

7. 2-Acyl-sn-glycero-3-phosphoethanolamine (n-C16:0) transporter via facilitated diffusion (periplasm)
   2-Acyl-sn-glycero-3-phosphoethanolamine (n-C16:0) [periplasm] => 2-Acyl-sn-glycero-3-phosphoethanolamine (n-C16:0) [cytosol]

8. 2-Acyl-sn-glycero-3-phosphoethanolamine (n-C16:1) transporter via facilitated diffusion (periplasm)
   2-Acyl-sn-glycero-3-phosphoethanolamine (n-C16:1) [periplasm] => 2-Acyl-sn-glycero-3-phosphoethanolamine (n-C16:1) [cytosol]

9. 2-Acyl-sn-glycero-3-phosphoethanolamine (n-C18:1) transporter via facilitated diffusion (periplasm)
   2-Acyl-sn-glycero-3-phosphoethanolamine (n-C18:1) [periplasm] => 2-Acyl-sn-glycero-3-phosphoethanolamine (n-C18:1) [cytosol]

10. 2-Acyl-sn-glycero-3-phosphoglycerol (n-C12:0) transporter via facilitated diffusion (periplasm)
   2-Acyl-sn-glycero-3-phosphoglycerol (n-C12:0) [periplasm] => 2-Acyl-sn-glycero-3-phosphoglycerol (n-C12:0) [cytosol]

11. 2-Acyl-sn-glycero-3-phosphoglycerol (n-C14:0) transporter via facilitated diffusion (periplasm)
   2-Acyl-sn-glycero-3-phosphoglycerol (n-C14:0) [periplasm] => 2-Acyl-sn-glycero-3-phosphoglycerol (n-C14:0) [cytosol]

12. 2-Acyl-sn-glycero-3-phosphoglycerol (n-C16:0) transporter via facilitated diffusion (periplasm)
   2-Acyl-sn-glycero-3-phosphoglycerol (n-C16:0) [periplasm] => 2-Acyl-sn-glycero-3-phosphoglycerol (n-C16:0) [cytosol]

13. 2-Acyl-sn-glycero-3-phosphoglycerol (n-C16:1) transporter via facilitated diffusion (periplasm)
   2-Acyl-sn-glycero-3-phosphoglycerol (n-C16:1) [periplasm] => 2-Acyl-sn-glycero-3-phosphoglycerol (n-C16:1) [cytosol]

14. 2-Acyl-sn-glycero-3-phosphoglycerol (n-C18:0) transporter via facilitated diffusion (periplasm)
   2-Acyl-sn-glycero-3-phosphoglycerol (n-C18:0) [periplasm] => 2-Acyl-sn-glycero-3-phosphoglycerol (n-C18:0) [cytosol]

15. 2-Acyl-sn-glycero-3-phosphoglycerol (n-C18:1) transporter via facilitated diffusion (periplasm)
   2-Acyl-sn-glycero-3-phosphoglycerol (n-C18:1) [periplasm] => 2-Acyl-sn-glycero-3-phosphoglycerol (n-C18:1) [cytosol]

16. 3,4DHBZ1t LPAREN pp RPAREN
   H+ [periplasm] + 3,4-Dihydroxybenzoate [periplasm] <=> H+ [cytosol] + 3,4-Dihydroxybenzoate [cytosol]

17. 3OXOADPt LPAREN pp RPAREN
   H+ [periplasm] + 3-Oxoadipate [periplasm] <=> H+ [cytosol] + 3-Oxoadipate [cytosol]

18. 4 hydroxyphenylacetate transport in via proton symport periplasm
   H+ [periplasm] + 4-Hydroxyphenylacetate [periplasm] => H+ [cytosol] + 4-Hydroxyphenylacetate [cytosol]

19. D-alanyl-D-alanine (DalaDala) transport via ABC system (periplasm)
   ATP [cytosol] + H2O [cytosol] + D-Alanyl-D-alanine [periplasm] => ADP [cytosol] + D-Alanyl-D-alanine [cytosol] + H+ [cytosol] + Phosphate [cytosol]

20. L-aspartate transport in via proton symport (periplasm)
   L-Aspartate [periplasm] + H+ [periplasm] => L-Aspartate [cytosol] + H+ [cytosol]
   Genes: WP_010178601.1

21. Butyrate transport via proton symport, reversible (periplasm)
   Butyrate (n-C4:0) [periplasm] + H+ [periplasm] <=> Butyrate (n-C4:0) [cytosol] + H+ [cytosol]

22. CO2 transporter via diffusion (periplasm)
   CO2 [periplasm] <=> CO2 [cytosol]
   Genes: none (spontaneous)

23. L-cysteine export via facilitated transport
   L-Cysteine [cytosol] => L-Cysteine [periplasm]
   Genes: WP_010182723.1

24. D-alanine transport in via proton symport (periplasm)
   D-Alanine [periplasm] + H+ [periplasm] => D-Alanine [cytosol] + H+ [cytosol]

25. D-arabinose transport via proton antiport (periplasm)
   H+ [periplasm] + D Arabinose [cytosol] => H+ [cytosol] + D Arabinose [periplasm]
   Genes: WP_010181216.1

26. Ethanol reversible transport via diffusion (periplasm)
   Ethanol [periplasm] <=> Ethanol [cytosol]
   Genes: none (spontaneous)

27. Fatty-acid--CoA ligase (isobutanoate transport via vectoral Co-A coupling)
   ATP [cytosol] + CoA [cytosol] + H+ [periplasm] + Isobutyrate [periplasm] => AMP [cytosol] + H+ [cytosol] + Diphosphate [cytosol] + Isobutyryl-CoA [cytosol]

28. Iron (II) transport via ABC system (GTP) (periplasm)
   GTP [cytosol] + H2O [cytosol] + Fe2+ [periplasm] => Fe2+ [cytosol] + GDP [cytosol] + H+ [cytosol] + Phosphate [cytosol]
   Genes: WP_010181186.1

29. Iron (III) transport via ABC system (GTP) (periplasm)
   GTP [cytosol] + H2O [cytosol] + Fe3+ [periplasm] => Fe3+ [cytosol] + GDP [cytosol] + H+ [cytosol] + Phosphate [cytosol]
   Genes: WP_010181186.1

30. Enterochelin transport2 via ABC system periplasm
   ATP [cytosol] + Enterochelin [cytosol] + H2O [cytosol] => ADP [cytosol] + H+ [cytosol] + Phosphate [cytosol] + Enterochelin [periplasm]
   Genes: WP_010181842.1

31. Formate transport via diffusion (cytoplasm to periplasm)
   Formate [cytosol] => Formate [periplasm]

32. L-fucose transport via proton symport (periplasm)
   L-Fucose [periplasm] + H+ [periplasm] <=> L-Fucose [cytosol] + H+ [cytosol]
   Genes: WP_010179024.1

33. Sn-glycerol-3-phosphoethanolamine transport via ABC system (periplasm)
   ATP [cytosol] + H2O [cytosol] + Sn-Glycero-3-phosphoethanolamine [periplasm] => ADP [cytosol] + Sn-Glycero-3-phosphoethanolamine [cytosol] + H+ [cytosol] + Phosphate [cytosol]

34. L-galactonate transport via proton symport (periplasm)
   L-Galactonate [periplasm] + H+ [periplasm] => L-Galactonate [cytosol] + H+ [cytosol]

35. D-galactonate transport via proton symport (periplasm)
   D-Galactonate [periplasm] + H+ [periplasm] => D-Galactonate [cytosol] + H+ [cytosol]
   Genes: WP_010179142.1

36. D-galactose transport in via proton symport (periplasm)
   D-Galactose [periplasm] + H+ [periplasm] => D-Galactose [cytosol] + H+ [cytosol]

37. D-gluconate transport via proton symport, reversible (periplasm)
   D-Gluconate [periplasm] + H+ [periplasm] <=> D-Gluconate [cytosol] + H+ [cytosol]

38. D-glucuronate transport via proton symport, reversible (periplasm)
   D-Glucuronate [periplasm] + H+ [periplasm] <=> D-Glucuronate [cytosol] + H+ [cytosol]

39. L-glutamate transport via proton symport, reversible (periplasm)
   L-Glutamate [periplasm] + H+ [periplasm] <=> L-Glutamate [cytosol] + H+ [cytosol]
   Genes: WP_010178601.1

40. Glycerol transport via channel (periplasm)
   Glycerol [cytosol] <=> Glycerol [periplasm]
   Genes: none (spontaneous)

41. H2O transport via diffusion (periplasm)
   H2O [periplasm] <=> H2O [cytosol]
   Genes: WP_010181658.1 (can also be spontaneous)

42. Hypoxanthine transport (periplasm)
   Hypoxanthine [periplasm] <=> Hypoxanthine [cytosol]

43. Na+/myo-inositol symporter (periplasm)
   Myo-Inositol [periplasm] + Sodium [periplasm] => Myo-Inositol [cytosol] + Sodium [cytosol]
   Genes: WP_010181201.1

44. KDO(2)-lipid IV A transport via ABC system (periplasm)
   ATP [cytosol] + H2O [cytosol] + KDO(2)-lipid IV(A) [cytosol] => ADP [cytosol] + H+ [cytosol] + Phosphate [cytosol] + KDO(2)-lipid IV(A) [periplasm]
   Genes: WP_010182814.1

45. L-alanyl-L-glutamate transport in via proton symport (periplasm)
   L-alanine-L-glutamate [periplasm] + H+ [periplasm] => L-alanine-L-glutamate [cytosol] + H+ [cytosol]
   Genes: WP_010177226.1

46. L-lysine transport out via proton antiport (cytoplasm to periplasm)
   L-Lysine [cytosol] + H+ [periplasm] => H+ [cytosol] + L-Lysine [periplasm]
   Genes: WP_050858526.1

47. Methanol reversible transport via diffusion (periplasm)
   Methanol [periplasm] <=> Methanol [cytosol]
   Genes: none (spontaneous)

48. Nickel transport out via antiport (periplasm)
   Nickel [cytosol] + H+ [periplasm] + Potassium [periplasm] => H+ [cytosol] + Potassium [cytosol] + Nickel [periplasm]

49. Nitrate transport via ABC system (periplasm), EC 3.6.3.26
   ATP [cytosol] + H2O [cytosol] + Nitrate [periplasm] => ADP [cytosol] + H+ [cytosol] + Nitrate [cytosol] + Phosphate [cytosol]
   Genes: WP_010179924.1 and WP_010179927.1 and WP_010182385.1

50. Phosphatidate transport via ABC system (n-C16:1, periplasm)
   ATP [cytosol] + H2O [cytosol] + 1,2-dihexadec-9-enoyl-sn-glycerol 3-phosphate [cytosol] => ADP [cytosol] + H+ [cytosol] + Phosphate [cytosol] + 1,2-dihexadec-9-enoyl-sn-glycerol 3-phosphate [periplasm]
   Genes: WP_010182814.1

51. Phosphatidate transport via ABC system (n-C18:1, periplasm)
   ATP [cytosol] + H2O [cytosol] + 1,2-dioctadec-11-enoyl-sn-glycerol 3-phosphate [cytosol] => ADP [cytosol] + H+ [cytosol] + Phosphate [cytosol] + 1,2-dioctadec-11-enoyl-sn-glycerol 3-phosphate [periplasm]
   Genes: WP_010182814.1

52. Phosphatidylethanolamine transport via ABC system (n-C12:0, periplasm)
   ATP [cytosol] + H2O [cytosol] + Phosphatidylethanolamine (didodecanoyl, n-C12:0) [cytosol] => ADP [cytosol] + H+ [cytosol] + Phosphate [cytosol] + Phosphatidylethanolamine (didodecanoyl, n-C12:0) [periplasm]
   Genes: WP_010179870.1 or WP_010182814.1

53. Phosphatidylethanolamine transport via ABC system (n-C14:0, periplasm)
   ATP [cytosol] + H2O [cytosol] + Phosphatidylethanolamine (ditetradecanoyl, n-C14:0) [cytosol] => ADP [cytosol] + H+ [cytosol] + Phosphate [cytosol] + Phosphatidylethanolamine (ditetradecanoyl, n-C14:0) [periplasm]
   Genes: WP_010182814.1

54. Phosphatidylethanolamine transport via ABC system (n-C14:1, periplasm)
   ATP [cytosol] + H2O [cytosol] + Phosphatidylethanolamine (ditetradec-7-enoyl, n-C14:1) [cytosol] => ADP [cytosol] + H+ [cytosol] + Phosphate [cytosol] + Phosphatidylethanolamine (ditetradec-7-enoyl, n-C14:1) [periplasm]
   Genes: WP_010182814.1

55. Phosphatidylethanolamine transport via ABC system (n-C16:0, periplasm)
   ATP [cytosol] + H2O [cytosol] + Phosphatidylethanolamine (dihexadecanoyl, n-C16:0) [cytosol] => ADP [cytosol] + H+ [cytosol] + Phosphate [cytosol] + Phosphatidylethanolamine (dihexadecanoyl, n-C16:0) [periplasm]
   Genes: WP_010179870.1 or WP_010182814.1

56. Phosphatidylethanolamine transport via ABC system (n-C16:1, periplasm)
   ATP [cytosol] + H2O [cytosol] + Phosphatidylethanolamine (dihexadec-9enoyl, n-C16:1) [cytosol] => ADP [cytosol] + H+ [cytosol] + Phosphate [cytosol] + Phosphatidylethanolamine (dihexadec-9enoyl, n-C16:1) [periplasm]
   Genes: WP_010179870.1 or WP_010182814.1

57. Phosphatidylethanolamine transport via ABC system (n-C18:0, periplasm)
   ATP [cytosol] + H2O [cytosol] + Phosphatidylethanolamine (dioctadecanoyl, n-C18:0) [cytosol] => ADP [cytosol] + H+ [cytosol] + Phosphate [cytosol] + Phosphatidylethanolamine (dioctadecanoyl, n-C18:0) [periplasm]
   Genes: WP_010179870.1 or WP_010182814.1

58. Phosphatidylethanolamine transport via ABC system (n-C18:1, periplasm)
   ATP [cytosol] + H2O [cytosol] + Phosphatidylethanolamine (dioctadec-11-enoyl, n-C18:1) [cytosol] => ADP [cytosol] + H+ [cytosol] + Phosphate [cytosol] + Phosphatidylethanolamine (dioctadec-11-enoyl, n-C18:1) [periplasm]
   Genes: WP_010179870.1 or WP_010182814.1

59. Phosphatidylglycerol transport via ABC system (n-C12:0, periplasm)
   ATP [cytosol] + H2O [cytosol] + Phosphatidylglycerol (didodecanoyl, n-C12:0) [cytosol] => ADP [cytosol] + H+ [cytosol] + Phosphate [cytosol] + Phosphatidylglycerol (didodecanoyl, n-C12:0) [periplasm]
   Genes: WP_010182814.1

60. Phosphatidylglycerol transport via ABC system (n-C14:0, periplasm)
   ATP [cytosol] + H2O [cytosol] + Phosphatidylglycerol (ditetradecanoyl, n-C14:0) [cytosol] => ADP [cytosol] + H+ [cytosol] + Phosphate [cytosol] + Phosphatidylglycerol (ditetradecanoyl, n-C14:0) [periplasm]
   Genes: WP_010182814.1

61. Phosphatidylglycerol transport via ABC system (n-C16:0, periplasm)
   ATP [cytosol] + H2O [cytosol] + Phosphatidylglycerol (dihexadecanoyl, n-C16:0) [cytosol] => ADP [cytosol] + H+ [cytosol] + Phosphate [cytosol] + Phosphatidylglycerol (dihexadecanoyl, n-C16:0) [periplasm]
   Genes: WP_010182814.1

62. Phosphatidylglycerol transport via ABC system (n-C18:0, periplasm)
   ATP [cytosol] + H2O [cytosol] + Phosphatidylglycerol (dioctadecanoyl, n-C18:0) [cytosol] => ADP [cytosol] + H+ [cytosol] + Phosphate [cytosol] + Phosphatidylglycerol (dioctadecanoyl, n-C18:0) [periplasm]
   Genes: WP_010182814.1

63. Phosphatidylglycerophosphate transport via ABC system (n-C16:1, periplasm)
   ATP [cytosol] + H2O [cytosol] + Phosphatidylglycerophosphate (dihexadec-9-enoyl, n-C16:1) [cytosol] => ADP [cytosol] + H+ [cytosol] + Phosphate [cytosol] + Phosphatidylglycerophosphate (dihexadec-9-enoyl, n-C16:1) [periplasm]
   Genes: WP_010179870.1 or WP_010182814.1

64. Phosphatidylglycerophosphate transport via ABC system (n-C18:1, periplasm)
   ATP [cytosol] + H2O [cytosol] + Phosphatidylglycerophosphate (dioctadec-11-enoyl, n-C18:1) [cytosol] => ADP [cytosol] + H+ [cytosol] + Phosphate [cytosol] + Phosphatidylglycerophosphate (dioctadec-11-enoyl, n-C18:1) [periplasm]
   Genes: WP_010179870.1 or WP_010182814.1

65. Na+/Propionate symporter (periplasm)
   Sodium [periplasm] + Propionate (n-C3:0) [periplasm] => Sodium [cytosol] + Propionate (n-C3:0) [cytosol]

66. L-Prolinylglycine (Pro-Gly) transport via ABC system (periplasm)
   ATP [cytosol] + H2O [cytosol] + L-Prolinylglycine [periplasm] => ADP [cytosol] + H+ [cytosol] + Phosphate [cytosol] + L-Prolinylglycine [cytosol]

67. Putrescine transport via ABC system (periplasm), EC 3.6.3.31
   ATP [cytosol] + H2O [cytosol] + Putrescine [periplasm] => ADP [cytosol] + H+ [cytosol] + Phosphate [cytosol] + Putrescine [cytosol]
   Genes: WP_010182509.1

68. Salmochelin S4 transport via ABC system periplasm
   ATP [cytosol] + H2O [cytosol] + Salmochelin-S4 [cytosol] => ADP [cytosol] + H+ [cytosol] + Phosphate [cytosol] + Salmochelin-S4 [periplasm]
   Genes: WP_010181842.1

69. Indole transport via proton symport, irreversible (periplasm)
   H+ [cytosol] + Indole [cytosol] => H+ [periplasm] + Indole [periplasm]
   Genes: WP_010177254.1 or (WP_010177254.1 and WP_029209393.1)

70. Indole transport via proton symport, reversible (periplasm)
   H+ [periplasm] + Indole [periplasm] <=> H+ [cytosol] + Indole [cytosol]

Genes: WP_010178601.1, WP_010182723.1, WP_010181216.1, WP_010181186.1, WP_010181842.1, WP_010179024.1, WP_010179142.1, WP_010181658.1, WP_010177254.1, WP_029209393.1, WP_010181201.1, WP_010182814.1, WP_010177226.1, WP_050858526.1, WP_010179924.1, WP_010179927.1, WP_010182385.1, WP_010179870.1, WP_010182509.1